Organism: Desulfovibrio piger. Proteins placed by automatic annotation (unreviewed entries).

Sub-pathway: D-ribulose 5-phosphate from D-glucose 6-phosphate (oxidative stage)
Step 2 of 3: 6-phosphogluconolactonase (EC 3.1.1.31). Genes: pgl (DESPIGER_1050, A0A1K1LDW0)
  6-phospho-D-glucono-1,5-lactone + H2O = 6-phospho-D-gluconate + H(+) [RHEA:12556]

Pathway: pentose phosphate pathway (carbohydrate degradation) in Desulfovibrio piger.
